MapMan bin: Lipid metabolism > sphingolipid biosynthesis
Species: Brassica oleracea
Database: MapMan bin assignment (PLAZA 5.0)
Identifier: 5.4
Parent bin: Lipid metabolism
Child terms with annotated genes: Lipid metabolism > sphingolipid biosynthesis > serine C-palmitoyltransferase complex (9); Lipid metabolism > sphingolipid biosynthesis > delta-8 sphingolipid desaturase (SLD) (3); Lipid metabolism > sphingolipid biosynthesis > sphingolipid fatty acid 2-hydroxylase (FAH) (5); Lipid metabolism > sphingolipid biosynthesis > ceramide glucosyltransferase (GCS) (3); Lipid metabolism > sphingolipid biosynthesis > ceramide kinase (1); Lipid metabolism > sphingolipid biosynthesis > glycosylinositol phosphorylceramide (GIPC) biosynthesis (10); Lipid metabolism > sphingolipid biosynthesis > serine C-palmitoyltransferase regulator (ORM) (4); Lipid metabolism > sphingolipid biosynthesis > ketosphinganine reductase (TSC10) (1); Lipid metabolism > sphingolipid biosynthesis > sphingobase hydroxylase (SBH) (5); Lipid metabolism > sphingolipid biosynthesis > delta-4 sphingolipid desaturase (DSD) (1); Lipid metabolism > sphingolipid biosynthesis > ceramide synthase (LOH) (9); Lipid metabolism > sphingolipid biosynthesis > sphingosine transfer protein (6); Lipid metabolism > sphingolipid biosynthesis > sphingoid long-chain base kinase (2); Lipid metabolism > sphingolipid biosynthesis > sphingoid long-chain base phosphate phosphatase (1)

Lipid metabolism > sphingolipid biosynthesis > serine C-palmitoyltransferase complex (9):
BolC1t00248H, BolC8t52644H, BolC1t03083H, BolC4t27513H, BolC7t46596H, BolC4t25707H, BolC3t18853H, BolC3t18854H, BolC5t29247H

Lipid metabolism > sphingolipid biosynthesis > delta-8 sphingolipid desaturase (SLD) (3):
BolC6t37926H, BolC8t51225H, BolC4t24658H

Lipid metabolism > sphingolipid biosynthesis > sphingolipid fatty acid 2-hydroxylase (FAH) (5):
BolC4t22988H, BolC1t01422H, BolC3t20108H, BolC3t14645H, BolC4t27870H

Lipid metabolism > sphingolipid biosynthesis > ceramide glucosyltransferase (GCS) (3):
- BolC7t40584H
- BolC8t51799H
- BolC9t54402H

Lipid metabolism > sphingolipid biosynthesis > ceramide kinase (1):
- BolC3t14299H

Lipid metabolism > sphingolipid biosynthesis > glycosylinositol phosphorylceramide (GIPC) biosynthesis (10):
BolC2t06153H, BolC4t22598H, BolC8t50736H, BolC9t59970H, BolC4t25430H, BolC2t06899H, BolC4t28133H, BolC1t05753H, BolC3t14858H, BolC3t13517H

Lipid metabolism > sphingolipid biosynthesis > serine C-palmitoyltransferase regulator (ORM) (4):
BolC5t28857H BolC6t37219H BolC8t52873H BolC9t54648H

Lipid metabolism > sphingolipid biosynthesis > ketosphinganine reductase (TSC10) (1):
BolC5t34779H

Lipid metabolism > sphingolipid biosynthesis > sphingobase hydroxylase (SBH) (5):
- BolC2t08732H
- BolC6t39419H
- BolC6t39638H
- BolC6t39639H
- BolC8t49286H

Lipid metabolism > sphingolipid biosynthesis > delta-4 sphingolipid desaturase (DSD) (1):
- BolC9t56129H

Lipid metabolism > sphingolipid biosynthesis > ceramide synthase (LOH) (9):
BolC8t52185H BolC3t19558H BolC5t29884H BolC7t43966H BolC3t17313H BolC2t11292H BolC3t19560H BolC1t04452H BolC5t33310H

Lipid metabolism > sphingolipid biosynthesis > sphingosine transfer protein (6):
- BolC4t22997H
- BolC6t39298H
- BolC3t14627H
- BolC7t46713H
- BolC2t10794H
- BolC2t10790H

Lipid metabolism > sphingolipid biosynthesis > sphingoid long-chain base kinase (2):
BolC2t12137H BolC7t44936H

Lipid metabolism > sphingolipid biosynthesis > sphingoid long-chain base phosphate phosphatase (1):
BolC6t37708H
